A KEGG organism pathway
Organism: Bombus vancouverensis nearcticus (Eukaryotes > Animals > Insects > Hymenoptera)
Genes are placed on KEGG's reference pathway by orthology. The organism may not use every step.

Reaction sequence 1
1) alpha-D-Glucose => alpha-D-Glucose 6-phosphate. ATP + alpha-D-Glucose <=> ADP + alpha-D-Glucose 6-phosphate (R01786, EC 2.7.1.1). Catalysed by hexokinase: 117155916, Hex-A (117157390). Alternatively: alpha-D-Glucose + ADP <=> alpha-D-Glucose 6-phosphate + AMP (R09085, EC 2.7.1.147). Catalysed by ADP-dependent glucokinase: 117156650.
2) alpha-D-Glucose 6-phosphate <=> D-Fructose 6-phosphate (R13199, EC 5.3.1.9). Catalysed by glucose-6-phosphate isomerase: Pgi (117166225).
3) D-Fructose 6-phosphate => D-Fructose 1,6-bisphosphate. ATP + D-Fructose 6-phosphate <=> ADP + D-Fructose 1,6-bisphosphate (R00756, EC 2.7.1.11). Catalysed by 6-phosphofructokinase 1: Pfk (117158408).
4) D-Fructose 1,6-bisphosphate <=> Glycerone phosphate + D-Glyceraldehyde 3-phosphate (R01068, EC 4.1.2.13). Catalysed by fructose-bisphosphate aldolase, class I: Ald1 (117161550), 117161554.
5) Glycerone phosphate <=> D-Glyceraldehyde 3-phosphate. D-Glyceraldehyde 3-phosphate <=> Glycerone phosphate (R01015, EC 5.3.1.1). Catalysed by triosephosphate isomerase (TIM): Tpi (117163618).
6) D-Glyceraldehyde 3-phosphate <=> 3-Phospho-D-glyceroyl phosphate. D-Glyceraldehyde 3-phosphate + Orthophosphate + NAD+ <=> 3-Phospho-D-glyceroyl phosphate + NADH + H+ (R01061, EC 1.2.1.12). Catalysed by glyceraldehyde 3-phosphate dehydrogenase (phosphorylating): 117162759, 117164565.
7) 3-Phospho-D-glyceroyl phosphate <=> 3-Phospho-D-glycerate. ATP + 3-Phospho-D-glycerate <=> ADP + 3-Phospho-D-glyceroyl phosphate (R01512, EC 2.7.2.3). Catalysed by phosphoglycerate kinase: Pgk (117165382).
8) 3-Phospho-D-glycerate <=> 2-Phospho-D-glycerate. 2-Phospho-D-glycerate <=> 3-Phospho-D-glycerate (R01518, EC 5.4.2.11). Catalysed by 2,3-bisphosphoglycerate-dependent phosphoglycerate mutase: Pglym78 (117157180).
9) 2-Phospho-D-glycerate <=> Phosphoenolpyruvate. 2-Phospho-D-glycerate <=> Phosphoenolpyruvate + H2O (R00658, EC 4.2.1.11). Catalysed by enolase 1/2/3: Eno (117154856), 117159379.
10) Phosphoenolpyruvate => Pyruvate. ATP + Pyruvate <=> ADP + Phosphoenolpyruvate (R00200, EC 2.7.1.40). Catalysed by pyruvate kinase: 117159642, 117159643.

Reaction sequence 2
1) Oxaloacetate => Phosphoenolpyruvate. GTP + Oxaloacetate <=> GDP + Phosphoenolpyruvate + CO2 (R00431, EC 4.1.1.32). Catalysed by phosphoenolpyruvate carboxykinase (GTP): 117154098. Alternatively: ITP + Oxaloacetate <=> IDP + Phosphoenolpyruvate + CO2 (R00726, EC 4.1.1.32). Catalysed by phosphoenolpyruvate carboxykinase (GTP): 117154098.
2) Phosphoenolpyruvate <=> 2-Phospho-D-glycerate. Reaction R00658 (Eno, 117159379), as in step 9 of reaction sequence 1.
3) 2-Phospho-D-glycerate <=> 3-Phospho-D-glycerate. Reaction R01518 (Pglym78), as in step 8 of reaction sequence 1.
4) 3-Phospho-D-glycerate <=> 3-Phospho-D-glyceroyl phosphate. Reaction R01512 (Pgk), as in step 7 of reaction sequence 1.
5) 3-Phospho-D-glyceroyl phosphate <=> D-Glyceraldehyde 3-phosphate. Reaction R01061 (117162759, 117164565), as in step 6 of reaction sequence 1.
6) D-Glyceraldehyde 3-phosphate <=> Glycerone phosphate. Reaction R01015 (Tpi), as in step 5 of reaction sequence 1.
7) Glycerone phosphate + D-Glyceraldehyde 3-phosphate <=> D-Fructose 1,6-bisphosphate. Reaction R01068 (Ald1, 117161554), as in step 4 of reaction sequence 1.
8) D-Fructose 1,6-bisphosphate => D-Fructose 6-phosphate. D-Fructose 1,6-bisphosphate + H2O <=> D-Fructose 6-phosphate + Orthophosphate (R00762, EC 3.1.3.11). Catalysed by fructose-1,6-bisphosphatase I: fbp (117166006).

Reaction sequence 3
1) Pyruvate + Thiamin diphosphate => 2-(alpha-Hydroxyethyl)thiamine diphosphate. Pyruvate + Thiamin diphosphate <=> 2-(alpha-Hydroxyethyl)thiamine diphosphate + CO2 (R00014, EC 1.2.4.1). Catalysed by pyruvate dehydrogenase E1 component subunit alpha: 117153509, 117158298; pyruvate dehydrogenase E1 component subunit beta: Pdhb (117158048).
2) 2-(alpha-Hydroxyethyl)thiamine diphosphate + Enzyme N6-(lipoyl)lysine <=> [Dihydrolipoyllysine-residue acetyltransferase] S-acetyldihydrolipoyllysine + Thiamin diphosphate (R03270, EC 1.2.4.1). Catalysed by pyruvate dehydrogenase E1 component subunit alpha: 117153509, 117158298; pyruvate dehydrogenase E1 component subunit beta: Pdhb.
3) [Dihydrolipoyllysine-residue acetyltransferase] S-acetyldihydrolipoyllysine <=> Acetyl-CoA + Enzyme N6-(dihydrolipoyl)lysine. Acetyl-CoA + Enzyme N6-(dihydrolipoyl)lysine <=> CoA + [Dihydrolipoyllysine-residue acetyltransferase] S-acetyldihydrolipoyllysine (R02569, EC 2.3.1.12). Catalysed by pyruvate dehydrogenase E2 component (dihydrolipoyllysine-residue acetyltransferase): 117160079, muc (117161376).
* Alternative to steps 1-3: Pyruvate => Acetyl-CoA. Pyruvate + CoA + NAD+ <=> Acetyl-CoA + CO2 + NADH + H+ (R00209, EC 1.2.1.104). Catalysed by pyruvate dehydrogenase E1 component subunit alpha: 117153509, 117158298; pyruvate dehydrogenase E1 component subunit beta: Pdhb; dihydrolipoyl dehydrogenase: 117156978; pyruvate dehydrogenase E2 component (dihydrolipoyllysine-residue acetyltransferase): 117160079, muc.
4) Enzyme N6-(dihydrolipoyl)lysine <=> Enzyme N6-(lipoyl)lysine. Enzyme N6-(dihydrolipoyl)lysine + NAD+ <=> Enzyme N6-(lipoyl)lysine + NADH + H+ (R07618, EC 1.8.1.4). Catalysed by dihydrolipoyl dehydrogenase: 117156978.

Further reactions
* alpha-D-Glucose <=> beta-D-Glucose (R01602, EC 5.1.3.3). Catalysed by aldose 1-epimerase: 117156731, 117156792, 117165476.
* beta-D-Glucose => beta-D-Glucose 6-phosphate. ATP + beta-D-Glucose <=> ADP + beta-D-Glucose 6-phosphate (R01600, EC 2.7.1.1). Catalysed by hexokinase: 117155916, Hex-A.
* beta-D-Glucose <=> beta-D-Glucose 6-phosphate. beta-D-Glucose + ADP <=> beta-D-Glucose 6-phosphate + AMP (R09086, EC 2.7.1.147). Catalysed by ADP-dependent glucokinase: 117156650.
* alpha-D-Glucose 6-phosphate <=> beta-D-Glucose 6-phosphate (R02739, EC 5.1.3.15, 5.3.1.9). Catalysed by glucose-6-phosphate 1-epimerase: 117156448; glucose-6-phosphate isomerase: Pgi.
* alpha-D-Glucose 6-phosphate <=> beta-D-Fructose 6-phosphate (R02740, EC 5.3.1.9). Catalysed by glucose-6-phosphate isomerase: Pgi.
* 2,3-Bisphospho-D-glycerate => 2-Phospho-D-glycerate. 2,3-Bisphospho-D-glycerate + H2O <=> 2-Phospho-D-glycerate + Orthophosphate (R09532, EC 3.1.3.80). Catalysed by multiple inositol-polyphosphate phosphatase / 2,3-bisphosphoglycerate 3-phosphatase: 117153836, 117160862, 117160863.
* Acetate => Acetyl-CoA. ATP + Acetate + CoA <=> AMP + Diphosphate + Acetyl-CoA (R00235, EC 6.2.1.1). Catalysed by acetyl-CoA synthetase: AcCoAS (117159377).
* Acetaldehyde <=> Acetate. Acetaldehyde + NAD+ + H2O <=> Acetate + NADH + H+ (R00710, EC 1.2.1.3). Catalysed by aldehyde dehydrogenase (NAD+): 117161329, Aldh (117161878); aldehyde dehydrogenase family 7 member A1: Aldh7A1 (117163584).
* Acetaldehyde <=> Acetate. Acetaldehyde + NADP+ + H2O <=> Acetate + NADPH + H+ (R00711, EC 1.2.1.5). Catalysed by aldehyde dehydrogenase (NAD(P)+): Aldh-III (117154917).
* (S)-Lactate <=> Pyruvate. (S)-Lactate + NAD+ <=> Pyruvate + NADH + H+ (R00703, EC 1.1.1.27). Catalysed by L-lactate dehydrogenase: 117153490, 117153491, 117153594, 117153610.
* Ethanol <=> Acetaldehyde. Ethanol + NADP+ <=> Acetaldehyde + NADPH + H+ (R00746, EC 1.1.1.2). Catalysed by alcohol dehydrogenase (NADP+): 117155238, 117156278.
* Ethanol <=> Acetaldehyde. Ethanol + NAD+ <=> Acetaldehyde + NADH + H+ (R00754, EC 1.1.1.1). Catalysed by S-(hydroxymethyl)glutathione dehydrogenase / alcohol dehydrogenase: Fdh (117162752).
* D-Glucose 1-phosphate <=> alpha-D-Glucose 6-phosphate (R00959, EC 5.4.2.2). Catalysed by phosphoglucomutase: Pgm1 (117157290); phosphoglucomutase / phosphopentomutase: Pgm2a (117156048).

Compounds on the reference map, across all species
Pyruvate; Acetyl-CoA; D-Glucose; Acetate; Oxaloacetate; Thiamin diphosphate; Phosphoenolpyruvate; Acetaldehyde; D-Fructose 6-phosphate; D-Glucose 1-phosphate; Glycerone phosphate; D-Glyceraldehyde 3-phosphate; (S)-Lactate; 3-Phospho-D-glycerate; beta-D-Glucose; 3-Phospho-D-glyceroyl phosphate; alpha-D-Glucose; D-Fructose 1,6-bisphosphate; Ethanol; 2-Phospho-D-glycerate; alpha-D-Glucose 6-phosphate; 2,3-Bisphospho-D-glycerate; beta-D-Glucose 6-phosphate; Salicin; 2-(alpha-Hydroxyethyl)thiamine diphosphate; Arbutin; Arbutin 6-phosphate; Salicin 6-phosphate; Enzyme N6-(lipoyl)lysine; Enzyme N6-(dihydrolipoyl)lysine; [Dihydrolipoyllysine-residue acetyltransferase] S-acetyldihydrolipoyllysine

This pathway is Glycolysis / Gluconeogenesis - Bombus vancouverensis nearcticus.
KEGG pathway bvan00010
Class: Metabolism > Carbohydrate metabolism

Glycolysis is the process of converting glucose into pyruvate and generating small amounts of ATP (energy) and NADH (reducing power). It is a central pathway that produces important precursor metabolites: six-carbon compounds of glucose-6P and fructose-6P and three-carbon compounds of glycerone-P, glyceraldehyde-3P, glycerate-3P, phosphoenolpyruvate, and pyruvate. Acetyl-CoA, another important precursor metabolite, is produced by oxidative decarboxylation of pyruvate. When the enzyme genes of this pathway are examined in completely sequenced genomes, the reaction steps of three-carbon compounds from glycerone-P to pyruvate form a conserved core module, which is found in almost all organisms and which sometimes contains operon structures in bacterial genomes. Gluconeogenesis is a synthesis pathway of glucose from noncarbohydrate precursors. It is essentially a reversal of glycolysis with minor variations of alternative paths.

Modules complete in this genome
* Glycolysis, core module involving three-carbon compounds (M00002)
* Gluconeogenesis, oxaloacetate => fructose-6P (M00003)
* Glycolysis (Embden-Meyerhof pathway), glucose => pyruvate (M00001)
* Pyruvate oxidation, pyruvate => acetyl-CoA (M00307)

Related pathways
* Citrate cycle (TCA cycle); Pentose phosphate pathway; Starch and sucrose metabolism; Pyruvate metabolism; Propanoate metabolism
